7-cyano-7-deazaguanine biosynthesis in Bacteroides caecimuris

Class: Purine metabolism. Proteins placed by automatic annotation (unreviewed entries).

Member: 6-carboxytetrahydropterin synthase (EC 4.1.2.50). Genes: A4V03_03400 (A0A1C7H771)
  7,8-dihydroneopterin 3'-triphosphate + H2O = 6-carboxy-5,6,7,8-tetrahydropterin + triphosphate + acetaldehyde + 2 H(+) [RHEA:27966]
Member: 7-carboxy-7-deazaguanine synthase (EC 4.3.99.3). Genes: queE (A4V03_03405, A0A1C7GWW0)
  6-carboxy-5,6,7,8-tetrahydropterin + H(+) = 7-carboxy-7-carbaguanine + NH4(+) [RHEA:27974]
Member: 7-cyano-7-deazaguanine synthase (EC 6.3.4.20). Genes: queC (A4V03_11695, A0A1C7H2G8)
  7-carboxy-7-carbaguanine + NH4(+) + 2 ATP = 7-cyano-7-carbaguanine + 2 AMP + 2 diphosphate + 2 H(+) [RHEA:27982]
